A KEGG organism pathway
Organism: Piliocolobus tephrosceles (Ugandan red Colobus) (Eukaryotes > Animals > Mammals > Primates)
Genes are placed on KEGG's reference pathway by orthology. The organism may not use every step.

Interactions and regulation (reference wiring, genes placed by orthology):
  Key: -> activation, -| inhibition, => induced expression, =| repressed expression, --- binding, -+- dissociation, ..> indirect effect, -/- lost interaction, ... state change.
  the complex of C1S group (C1S, 113222927 [C1S], 113222930 [C1S], 113222931 [C1S]) + C1QA/C1QB/C1QC + 111555907 [C1R] group (111555907 [C1R], 113222928 [C1R], 113222932 [C1R], 113222937 [C1R], 113222938 [C1R], 113222939 [C1R]) -> 111531048 [C4]
  111531048 [C4] -> C3
  CD80/CD86 -> CD28
  111528117 [MHC2] group (111528117 [MHC2], 111528118 [MHC2], 111528121 [MHC2], 111528969 [MHC2], 111531072 [MHC2], 111531076 [MHC2], 111533291 [MHC2], 111534655 [MHC2], 111534740 [MHC2], 111535151 [MHC2], 111535152 [MHC2], 111535153 [MHC2], 111535155 [MHC2], 111535157 [MHC2], 111542902 [MHC2], 111542904 [MHC2]) -> 113223191 [TRBV] group (113223191 [TRBV], 113223192 [TRBV], 113223196 [TRBV], 113223197 [TRBV], 113223207 [TRBV], 113223208 [TRBV], 113223211 [TRBV], 113223212 [TRBV])
  CD40LG -> CD40

Genes:
  CTSG (111552914): cathepsin G [K01319; EC 3.4.21.20]
  ELANE (111534745): neutrophil elastase isoform X1 [K01327; EC 3.4.21.37]
  111555907: complement C1r subcomponent [K01330; EC 3.4.21.41]
  113222928: complement C1r subcomponent-like [K01330; EC 3.4.21.41]
  113222932: complement C1r subcomponent-like [K01330; EC 3.4.21.41]
  113222937: complement C1r subcomponent-like [K01330; EC 3.4.21.41]
  113222938: complement C1r subcomponent-like [K01330; EC 3.4.21.41]
  113222939: complement C1r subcomponent-like [K01330; EC 3.4.21.41]
  C1S (111555895): complement C1s subcomponent isoform X1 [K01331; EC 3.4.21.42]
  113222927: complement C1s subcomponent-like [K01331; EC 3.4.21.42]
  113222930: complement C1s subcomponent-like [K01331; EC 3.4.21.42]
  113222931: complement C1s subcomponent-like [K01331; EC 3.4.21.42]
  TNF (111523940): tumor necrosis factor [K03156]
  CD40 (111530033): tumor necrosis factor receptor superfamily member 5 isoform X1 [K03160]
  CD40LG (111531588): CD40 ligand [K03161]
  C1QA (111547714): complement C1q subcomponent subunit A [K03986]
  C1QB (111547712): complement C1q subcomponent subunit B [K03987]
  C1QC (111547713): complement C1q subcomponent subunit C [K03988]
  111531048: complement C4-B [K03989]
  C3 (111522637): complement C3 [K03990]
  C5 (111550334): complement C5 [K03994]
  C6 (111545574): complement component C6 isoform X1 [K03995]
  C7 (111545487): complement component C7 [K03996]
  C8A (111522664): complement component C8 alpha chain [K03997]
  C8B (111522650): complement component C8 beta chain isoform X1 [K03998]
  C8G (111553109): complement component C8 gamma chain [K03999]
  C9 (111545496): complement component C9 [K04000]
  IFNG (111528616): interferon gamma [K04687]
  GRIN2A (111551718): glutamate receptor ionotropic, NMDA 2A isoform X1 [K05209]
  GRIN2B (111552106): glutamate receptor ionotropic, NMDA 2B [K05210]
  CD80 (111543789): T-lymphocyte activation antigen CD80 isoform X1 [K05412]
  CD86 (111544134): T-lymphocyte activation antigen CD86 isoform X1 [K05413]
  IL10 (111522811): interleukin 10 [K05443]
  ACTN1 (111520112): alpha-actinin-1 [K05699]
  ACTN4 (111554064): alpha-actinin-4 [K05699]
  111525035: LOW QUALITY PROTEIN: low affinity immunoglobulin gamma Fc region receptor III-like [K06463]
  CD28 (111547516): T-cell-specific surface glycoprotein CD28 isoform X1 [K06470]
  FCGR2A (111525036): low affinity immunoglobulin gamma Fc region receptor II-a isoform X1 [K06472]
  FCGR1A (111543589): high affinity immunoglobulin gamma Fc receptor I isoform X1 [K06498]
  111528117: HLA class II histocompatibility antigen, DM beta chain [K06752]
  111528118: HLA class II histocompatibility antigen, DM alpha chain isoform X1 [K06752]
  111528121: HLA class II histocompatibility antigen, DO beta chain [K06752]
  111528969: mamu class II histocompatibility antigen, DR alpha chain [K06752]
  111531072: HLA class II histocompatibility antigen, DO alpha chain isoform X1 [K06752]
  111531076: HLA class II histocompatibility antigen, DP beta 1 chain [K06752]
  111533291: HLA class II histocompatibility antigen, DRB1-4 beta chain isoform X1 [K06752]
  111534655: HLA class II histocompatibility antigen, DQ alpha 1 chain-like [K06752]
  111534740: HLA class II histocompatibility antigen, DRB1-16 beta chain-like [K06752]
  111535151: HLA class II histocompatibility antigen, DQ beta 1 chain isoform X1 [K06752]
  111535152: HLA class II histocompatibility antigen, DQ alpha 2 chain [K06752]
  111535153: HLA class II histocompatibility antigen, DRB1-4 beta chain [K06752]
  111535155: HLA class II histocompatibility antigen, DRB1-9 beta chain [K06752]
  111535157: LOW QUALITY PROTEIN: HLA class II histocompatibility antigen, DQ beta 1 chain [K06752]
  111542902: HLA class II histocompatibility antigen, DP alpha 1 chain isoform X1 [K06752]
  111542904: uncharacterized protein LOC111542904 [K06752]
  TRIM21 (111540915): E3 ubiquitin-protein ligase TRIM21 [K10651; EC 2.3.2.27]
  113223191: uncharacterized protein LOC113223191 [K10785]
  113223192: uncharacterized protein LOC113223192 [K10785]
  113223196: uncharacterized protein LOC113223196 [K10785]
  113223197: uncharacterized protein LOC113223197 [K10785]
  113223207: uncharacterized protein LOC113223207 [K10785]
  113223208: uncharacterized protein LOC113223208 [K10785]
  113223211: uncharacterized protein LOC113223211 [K10785]
  113223212: uncharacterized protein LOC113223212 [K10785]
  SNRPB (111548091): small nuclear ribonucleoprotein-associated proteins B and B' isoform X1 [K11086]
  SNRPD1 (111539779): small nuclear ribonucleoprotein Sm D1 [K11087]
  SNRPD3 (111530559): small nuclear ribonucleoprotein Sm D3 [K11088]
  111544265: small nuclear ribonucleoprotein Sm D3 [K11088]
  RO60 (111536914): 60 kDa SS-A/Ro ribonucleoprotein [K11089]
  SSB (111535193): lupus La protein [K11090]
  H2AC17 (111525927): histone H2A type 1 [K11251]
  H2AC12 (111525948): histone H2A type 1-H [K11251]
  H2AC16 (111525950): histone H2A type 1 [K11251]
  111525975: histone H2A type 1-H [K11251]
  H2AC11 (111525978): histone H2A type 1 [K11251]
  111525986: histone H2A type 1-H isoform X1 [K11251]
  H2AB3 (111527383): histone H2A-Bbd type 2/3 isoform X1 [K11251]
  MACROH2A1 (111528906): core histone macro-H2A.1 isoform X1 [K11251]
  111533043: histone H2A.Z-like [K11251]
  H2AC25 (111537050): histone H2A type 3 [K11251]
  MACROH2A2 (111537903): core histone macro-H2A.2 [K11251]
  H2AX (111540233): histone H2AX [K11251]
  H2AC1 (111541032): histone H2A type 1-A [K11251]
  111541070: histone H2A type 1-C-like [K11251]
  111541071: histone H2A type 1-D [K11251]
  H2AC4 (111541072): histone H2A type 1-B/E [K11251]
  111541073: histone H2A type 1-B/E [K11251]
  H2AC20 (111543594): histone H2A type 2-C [K11251]
  111543975: histone H2A type 2-B [K11251]
  111547173: histone H2A.V-like [K11251]
  H2AJ (111552072): histone H2A.J [K11251]
  H2AZ2 (111552303): histone H2A.V isoform X1 [K11251]
  113220104: histone H2A type 2-A [K11251]
  113224463: histone H2A.Z [K11251]
  113224468: histone H2A.Z [K11251]
  113224469: histone H2A.Z [K11251]
  113224475: histone H2A.Z [K11251]
  H2BC12 (111525943): histone H2B type 1-K [K11252]
  H2BC11 (111525949): histone H2B type 1-J [K11252]
  111525952: histone H2B type 1-M [K11252]
  111525976: histone H2B type 1-F/J/L [K11252]
  H2BC17 (111525979): histone H2B type 1-O [K11252]
  H2BC15 (111525987): histone H2B type 1-N [K11252]
  111530702: histone H2B type W-T [K11252]
  111532193: histone H2B type F-M [K11252]
  111536553: histone H2B type W-T-like [K11252]
  111541026: histone H2B type 1 [K11252]
  H2BC1 (111541031): histone H2B type 1-A [K11252]
  111541068: histone H2B type 1-M-like [K11252]
  111541074: histone H2B type 1 [K11252]
  111541075: histone H2B type 1 [K11252]
  111541076: histone H2B type 1-F/J/L-like [K11252]
  111541077: histone H2B type 1 [K11252]
  111541078: histone H2B type 2-F-like [K11252]
  H2BC3 (111541079): histone H2B type 1-B [K11252]
  111543592: histone H2B type 2-F isoform X2 [K11252]
  H2BC21 (111543593): histone H2B type 2-E [K11252]
  H2BK1 (111551458): late histone H2B.L4 [K11252]
  113222237: histone H2B type F-M [K11252]
  113222492: histone H2B type W-T-like [K11252]
  H2BC26 (116418733): histone H2B type 3-B [K11252]
  111524161: histone H3.3-like [K11253]
  111525968: uncharacterized protein LOC111525968 [K11253]
  111525974: histone H3.1 [K11253]
  111528251: histone H3.3 [K11253]
  111528597: histone H3 [K11253]
  111529482: histone H3.3-like [K11253]
  111530556: histone H3.3-like [K11253]
  H3-4 (111537052): histone H3.1 [K11253]
  H3-3A (111537075): histone H3.3 [K11253]
  111539450: histone H3.3-like [K11253]
  H3C1 (111541027): histone H3.1 [K11253]
  111541062: uncharacterized protein LOC111541062 [K11253]
  111541140: histone H3.1 [K11253]
  111541141: histone H3.1-like [K11253]
  111541848: histone H3.3-like [K11253]
  H3-3B (111542413): histone H3.3 [K11253]
  111543377: histone H3.3-like [K11253]
  111543591: histone H3 [K11253]
  111544435: histone H3.3 [K11253]
  111546946: histone H3.3 [K11253]
  111550559: histone H3.3-like [K11253]
  111551241: histone H3.3-like [K11253]
  111551242: histone H3.3-like [K11253]
  111551843: histone H3.3-like [K11253]
  111555854: histone H3.3-like [K11253]
  113219606: histone H3.1-like isoform X1 [K11253]
  113219742: histone H3.3-like [K11253]
  113219853: histone H3.3-like [K11253]
  113220785: histone H3.3-like [K11253]
  113225254: histone H3.3-like [K11253]
  113225275: histone H3.3-like [K11253]
  116418755: histone H3.Y-like [K11253]
  116418765: histone H3.Y [K11253]
  H4C9 (111525944): histone H4 [K11254]
  111528598: histone H4 isoform X2 [K11254]
  111541081: histone H4 [K11254]
  111541082: histone H4 [K11254]
  H4C16 (111552129): histone H4 [K11254]
  113219622: histone H4 [K11254]
  113221881: histone H4 [K11254]

This pathway is Systemic lupus erythematosus - Piliocolobus tephrosceles (Ugandan red Colobus).
KEGG pathway pteh05322
Class: Human Diseases > Immune disease
